Chorismate biosynthesis in Ananas comosus

Class: Metabolic intermediate biosynthesis. Proteins placed by automatic annotation (unreviewed entries).

Sub-pathway: chorismate from D-erythrose 4-phosphate and phosphoenolpyruvate
Step 1 of 7: 3-deoxy-7-phosphoheptulonate synthase (EC 2.5.1.54). Genes: LOC109707692 (A0A199UT59), LOC109706050 (A0A199VMI7), LOC109721025 (A0A199VN10), LOC109713325 (A0A6P5FBH1)
  D-erythrose 4-phosphate + phosphoenolpyruvate + H2O = 7-phospho-2-dehydro-3-deoxy-D-arabino-heptonate + phosphate [RHEA:14717]
Step 5 of 7: shikimate kinase (EC 2.7.1.71). Genes: LOC109704954 (A0A6P5ED64), LOC109712175 (A0A6P5F5C4), LOC109723702 (A0A6P5GQN5)
  shikimate + ATP = 3-phosphoshikimate + ADP + H(+) [RHEA:13121]
Step 6 of 7: 3-phosphoshikimate 1-carboxyvinyltransferase (EC 2.5.1.19). Genes: LOC109724933 (A0A6P5GNZ8)
  3-phosphoshikimate + phosphoenolpyruvate = 5-O-(1-carboxyvinyl)-3-phosphoshikimate + phosphate [RHEA:21256]
Step 7 of 7: chorismate synthase (EC 4.2.3.5). Genes: LOC109710853 (A0A6P5F6W4)
  5-O-(1-carboxyvinyl)-3-phosphoshikimate = chorismate + phosphate [RHEA:21020]

Not placed at a step:
Other members. Genes: LOC109728139 (A0A6P5GZE0)
